A KEGG organism pathway
Organism: Nyctereutes procyonoides (raccoon dog) (Eukaryotes > Animals > Mammals > Carnivora)
Projected from a reference pathway through KEGG orthologs, so not all of it need apply to this organism.

Interactions and regulation (reference wiring, genes placed by orthology)
- LYN phosphorylates CD79A, CD79B, BTK, SYK and CD19.
- LYN activates DAPP1 by phosphorylation.
- LYN activates BANK1.
- SYK phosphorylates BLNK and PLCG2.
- SYK activates PIK3AP1 by phosphorylation.
- BLNK binds BTK and GRB2.
- BTK phosphorylates PLCG2.
- PLCG2 binds BLNK.
- PLCG2 is linked to RASGRP3 and PRKCB via Diacylglycerol.
- PLCG2 activates D-myo-Inositol 1,4,5-trisphosphate.
- PRKCB activates CARD11 by phosphorylation.
- RASGRP3 activates HRAS/KRAS/NRAS.
- HRAS/KRAS/NRAS acts indirectly on FOS/JUN.
- HRAS/KRAS/NRAS activates RAF1.
- RAF1 activates MAP2K1/MAP2K2 by phosphorylation.
- MAP2K1/MAP2K2 activates MAPK1/MAPK3/129502349 [ERK] by phosphorylation.
- MAPK1/MAPK3/129502349 [ERK] activates FOS/JUN by phosphorylation.
- GRB2 binds SOS2/SOS1.
- SOS2/SOS1 activates RASGRP3.
- PIK3AP1 binds PIK3CD group (PIK3CD, PIK3CA, PIK3CB, PIK3R1, PIK3R3, PIK3R2).
- PIK3CD group is linked to AKT1 group (AKT1, AKT2, AKT3, 129514778 [AKT], 129517633 [AKT]) via Phosphatidylinositol-3,4,5-trisphosphate.
- AKT1 group inhibits GSK3B by phosphorylation.
- AKT1 group phosphorylates the complex of IKBKB + IKBKG + CHUK.
- DAPP1 activates RAC1/RAC2/RAC3.
- BANK1 binds PLCG2.
- CD19 activates PIK3CD group and VAV2/VAV3/VAV1.
- PTPN6 binds LILRA5 group (LILRA5, 129500662 [LILR], 129500917 [LILR], 129500918 [LILR], 129500923 [LILR]), CD22 and CD72.
- PTPN6 inhibits BTK and SYK by dephosphorylation.
- BLK binds BANK1.
- BLK activates PLCG2 by phosphorylation.
- VAV2/VAV3/VAV1 binds BLNK.
- VAV2/VAV3/VAV1 activates RAC1/RAC2/RAC3.
- Calcium cation activates PPP3CB group (PPP3CB, PPP3CA, PPP3CC, PPP3R2, PPP3R1).
- PPP3CB group dephosphorylates NFATC2 group (NFATC2, NFATC1, NFATC3, 129514485 [NFATC1]).
- INPP5D/INPPL1 binds FCGR2B.
- INPP5D/INPPL1 inhibits Phosphatidylinositol-3,4,5-trisphosphate by dephosphorylation.
- The complex of BCL10 + CARD11 activates IKBKG by ubiquitination.
- IKBKB phosphorylates NFKBIB/NFKBIA/NFKBIE.
- NFKBIB/NFKBIA/NFKBIE dissociates from NFKB1/RELA.

Genes
- PIK3CD (129496789): phosphatidylinositol 4,5-bisphosphate 3-kinase catalytic subunit delta isoform isoform X1 [K00922; EC 2.7.1.153]
- PIK3CA (129498637): phosphatidylinositol 4,5-bisphosphate 3-kinase catalytic subunit alpha isoform [K00922; EC 2.7.1.153]
- PIK3CB (129507069): phosphatidylinositol 4,5-bisphosphate 3-kinase catalytic subunit beta isoform [K00922; EC 2.7.1.153]
- NFKB1 (129521190): nuclear factor NF-kappa-B p105 subunit isoform X1 [K02580]
- NFKBIB (129499646): NF-kappa-B inhibitor beta [K02581]
- PIK3R1 (129513452): phosphatidylinositol 3-kinase regulatory subunit alpha isoform X1 [K02649]
- PIK3R3 (129520803): phosphatidylinositol 3-kinase regulatory subunit gamma isoform X1 [K02649]
- PIK3R2 (129522073): phosphatidylinositol 3-kinase regulatory subunit beta [K02649]
- HRAS (129494224): GTPase HRas isoform X1 [K02833]
- GSK3B (129503652): glycogen synthase kinase-3 beta isoform X1 [K03083; EC 2.7.11.26]
- INPP5D (129493956): phosphatidylinositol 3,4,5-trisphosphate 5-phosphatase 1 [K03084; EC 3.1.3.86]
- SOS2 (129496132): son of sevenless homolog 2 [K03099]
- SOS1 (129510881): son of sevenless homolog 1 isoform X1 [K03099]
- 129505911: complement receptor type 1-like [K04012]
- PPP3CB (129509604): serine/threonine-protein phosphatase 2B catalytic subunit beta isoform isoform X1 [K04348; EC 3.1.3.16]
- PPP3CA (129521210): protein phosphatase 3 catalytic subunit alpha isoform X1 [K04348; EC 3.1.3.16]
- PPP3CC (129523448): serine/threonine-protein phosphatase 2B catalytic subunit gamma isoform isoform X1 [K04348; EC 3.1.3.16]
- GRB2 (129511906): growth factor receptor-bound protein 2 [K04364]
- RAF1 (129522592): RAF proto-oncogene serine/threonine-protein kinase isoform X1 [K04366; EC 2.7.11.1]
- MAP2K1 (129506345): dual specificity mitogen-activated protein kinase kinase 1 [K04368; EC 2.7.12.2]
- MAP2K2 (129522322): dual specificity mitogen-activated protein kinase kinase 2 [K04369; EC 2.7.12.2]
- 129502349: mitogen-activated protein kinase 1/3 [K04371; EC 2.7.11.24]
- MAPK1 (129507918): mitogen-activated protein kinase 1 [K04371; EC 2.7.11.24]
- MAPK3 (129519082): mitogen-activated protein kinase 3 [K04371; EC 2.7.11.24]
- FOS (129496401): protein c-Fos [K04379]
- RAC1 (129519689): ras-related C3 botulinum toxin substrate 1 isoform X1 [K04392]
- NFATC1 (129495445): nuclear factor of activated T-cells, cytoplasmic 1 isoform X1 [K04446]
- 129514485: nuclear factor of activated T-cells, cytoplasmic 1 [K04446]
- JUN (129497811): transcription factor Jun [K04448]
- AKT1 (129495892): RAC-alpha serine/threonine-protein kinase [K04456; EC 2.7.11.1]
- AKT2 (129499851): RAC-beta serine/threonine-protein kinase isoform X1 [K04456; EC 2.7.11.1]
- AKT3 (129508823): RAC-gamma serine/threonine-protein kinase [K04456; EC 2.7.11.1]
- 129514778: RAC serine/threonine-protein kinase [K04456; EC 2.7.11.1]
- 129517633: RAC serine/threonine-protein kinase [K04456; EC 2.7.11.1]
- CHUK (129493669): inhibitor of nuclear factor kappa-B kinase subunit alpha isoform X1 [K04467; EC 2.7.11.10]
- NFKBIA (129499457): NF-kappa-B inhibitor alpha [K04734]
- RELA (129503049): transcription factor p65 isoform X1 [K04735]
- PTPN6 (129503493): tyrosine-protein phosphatase non-receptor type 6 isoform X1 [K05697; EC 3.1.3.48]
- VAV2 (129506552): guanine nucleotide exchange factor VAV2 isoform X1 [K05730]
- VAV3 (129519437): guanine nucleotide exchange factor VAV3 [K05730]
- VAV1 (129521483): proto-oncogene vav isoform X1 [K05730]
- LYN (129505366): tyrosine-protein kinase Lyn isoform X1 [K05854; EC 2.7.10.2]
- SYK (129499651): tyrosine-protein kinase SYK isoform X1 [K05855; EC 2.7.10.2]
- PLCG2 (129497753): 1-phosphatidylinositol 4,5-bisphosphate phosphodiesterase gamma-2 [K05859; EC 3.1.4.11]
- NFKBIE (129513074): NF-kappa-B inhibitor epsilon [K05872]
- PPP3R2 (129495049): calcineurin subunit B type 2 [K06268]
- PPP3R1 (129511439): calcineurin subunit B type 1 [K06268]
- CD19 (129519054): B-lymphocyte antigen CD19 [K06465]
- CD22 (129500408): B-cell receptor CD22 [K06467]
- CD72 (129494567): B-cell differentiation antigen CD72 [K06504]
- CD79A (129500559): B-cell antigen receptor complex-associated protein alpha chain [K06506]
- CD79B (129513029): B-cell antigen receptor complex-associated protein beta chain isoform X1 [K06507]
- CD81 (129502559): CD81 antigen [K06508]
- 129500662: leukocyte immunoglobulin-like receptor subfamily A member 6 isoform X1 [K06512]
- 129500917: leukocyte immunoglobulin-like receptor subfamily A member 6 isoform X1 [K06512]
- 129500918: leukocyte immunoglobulin-like receptor subfamily B member 3 isoform X1 [K06512]
- 129500923: leukocyte immunoglobulin-like receptor subfamily A member 6 [K06512]
- LILRA5 (129500930): leukocyte immunoglobulin-like receptor subfamily A member 5 isoform X1 [K06512]
- IKBKB (129515857): inhibitor of nuclear factor kappa-B kinase subunit beta isoform X1 [K07209; EC 2.7.11.10]
- IKBKG (129517602): NF-kappa-B essential modulator isoform X1 [K07210]
- CARD11 (129519774): caspase recruitment domain-containing protein 11 [K07367]
- BCL10 (129520312): B-cell CLL/lymphoma 10 [K07368]
- BTK (129518807): tyrosine-protein kinase BTK isoform X1 [K07370; EC 2.7.10.2]
- BLNK (129493849): B-cell linker protein isoform X1 [K07371]
- KRAS (129505561): GTPase KRas isoform X1 [K07827]
- NRAS (129501466): GTPase NRas [K07828]
- RAC2 (129511656): ras-related C3 botulinum toxin substrate 2 isoform X1 [K07860]
- RAC3 (129513923): ras-related C3 botulinum toxin substrate 3 isoform X1 [K07861]
- BLK (129493706): B lymphoid tyrosine kinase [K08890; EC 2.7.10.2]
- DAPP1 (129521134): dual adapter for phosphotyrosine and 3-phosphotyrosine and 3-phosphoinositide [K12229]
- PIK3AP1 (129523362): phosphoinositide 3-kinase adapter protein 1 [K12230]
- RASGRP3 (129511099): ras guanyl-releasing protein 3 [K12362]
- FCGR2B (129515369): low affinity immunoglobulin gamma Fc region receptor II-b [K12560]
- INPPL1 (129506744): phosphatidylinositol 3,4,5-trisphosphate 5-phosphatase 2 [K15909; EC 3.1.3.86]
- NFATC2 (129496345): nuclear factor of activated T-cells, cytoplasmic 2 isoform X1 [K17332]
- NFATC3 (129497947): nuclear factor of activated T-cells, cytoplasmic 3 isoform X1 [K17333]
- PRKCB (129519978): protein kinase C beta type isoform X1 [K19662; EC 2.7.11.13]
- BANK1 (129521202): B-cell scaffold protein with ankyrin repeats [K26239]

This pathway is B cell receptor signaling pathway - Nyctereutes procyonoides (raccoon dog).
KEGG pathway npo04662
Class: Organismal Systems > Immune system
